Pinene, camphor and geraniol degradation - Streptomyces coeruleorubidus
KEGG pathway scoe00907
Organism: Streptomyces coeruleorubidus (Prokaryotes > Bacteria > Actinomycetota > Streptomyces)
The steps and any description are KEGG's general ones. This genome's genes are matched to them by orthology.
Class: Metabolism > Metabolism of terpenoids and polyketides

[Reactions]
3-Hydroxy-3-(4-methylpent-3-en-1-yl)glutaryl-CoA => 7-Methyl-3-oxo-6-octenoyl-CoA. 3-Hydroxy-3-(4-methylpent-3-en-1-yl)glutaryl-CoA <=> 7-Methyl-3-oxo-6-octenoyl-CoA + Acetate (R08090, EC 4.1.3.4). Catalysed by hydroxymethylglutaryl-CoA lyase: CP976_16190.
7-Methyl-3-oxo-6-octenoyl-CoA => 5-Methylhex-4-enoyl-CoA. 7-Methyl-3-oxo-6-octenoyl-CoA + CoA <=> 5-Methylhex-4-enoyl-CoA + Acetyl-CoA (R08091, EC 2.3.1.16). Catalysed by acetyl-CoA acyltransferase: CP976_03060, CP976_07550, CP976_11710, CP976_13635, CP976_33235.
(2E)-5-Methylhexa-2,4-dienoyl-CoA => 3-Hydroxy-5-methylhex-4-enoyl-CoA. (2E)-5-Methylhexa-2,4-dienoyl-CoA + H2O <=> 3-Hydroxy-5-methylhex-4-enoyl-CoA (R08093, EC 4.2.1.17). Catalysed by enoyl-CoA hydratase: CP976_30100; 3-hydroxyacyl-CoA dehydrogenase / enoyl-CoA hydratase / 3-hydroxybutyryl-CoA epimerase: CP976_36955.
3-Hydroxy-5-methylhex-4-enoyl-CoA => 5-Methyl-3-oxo-4-hexenoyl-CoA. 3-Hydroxy-5-methylhex-4-enoyl-CoA + NAD+ <=> 5-Methyl-3-oxo-4-hexenoyl-CoA + NADH + H+ (R08094, EC 1.1.1.35). Catalysed by 3-hydroxyacyl-CoA dehydrogenase / enoyl-CoA hydratase / 3-hydroxybutyryl-CoA epimerase: CP976_36955.
5-Methyl-3-oxo-4-hexenoyl-CoA => 3-Methylcrotonyl-CoA. 5-Methyl-3-oxo-4-hexenoyl-CoA + CoA <=> 3-Methylcrotonyl-CoA + Acetyl-CoA (R08095, EC 2.3.1.16). Catalysed by acetyl-CoA acyltransferase: CP976_03060, CP976_07550, CP976_11710, CP976_13635, CP976_33235.
cis-2-Methyl-5-isopropylhexa-2,5-dienoyl-CoA => 3-Hydroxy-2,6-dimethyl-5-methylene-heptanoyl-CoA. cis-2-Methyl-5-isopropylhexa-2,5-dienoyl-CoA + H2O <=> 3-Hydroxy-2,6-dimethyl-5-methylene-heptanoyl-CoA (R06411, EC 4.2.1.17). Catalysed by enoyl-CoA hydratase: CP976_30100; 3-hydroxyacyl-CoA dehydrogenase / enoyl-CoA hydratase / 3-hydroxybutyryl-CoA epimerase: CP976_36955.
trans-2-Methyl-5-isopropylhexa-2,5-dienoyl-CoA => 3-Hydroxy-2,6-dimethyl-5-methylene-heptanoyl-CoA. trans-2-Methyl-5-isopropylhexa-2,5-dienoyl-CoA + H2O <=> 3-Hydroxy-2,6-dimethyl-5-methylene-heptanoyl-CoA (R06412, EC 4.2.1.17). Catalysed by enoyl-CoA hydratase: CP976_30100; 3-hydroxyacyl-CoA dehydrogenase / enoyl-CoA hydratase / 3-hydroxybutyryl-CoA epimerase: CP976_36955.
